Ectoine biosynthesis in Halomonas campaniensis

Class: Amine and polyamine biosynthesis. Proteins placed by automatic annotation (unreviewed entries).

Sub-pathway: L-ectoine from L-aspartate 4-semialdehyde
Step 1 of 3: diaminobutyrate--2-oxoglutarate transaminase (EC 2.6.1.76). Genes: JI62_17570 (A0A246RX41), BDK63_001336 (A0A7W5PA88)
  L-2,4-diaminobutanoate + 2-oxoglutarate = L-aspartate 4-semialdehyde + L-glutamate [RHEA:11160]
Step 2 of 3: diaminobutyrate acetyltransferase (EC 2.3.1.178). Genes: ectA (JI62_17575, A0A246RVI4), ectA (BDK63_001337, A0A7W5PB06)
  L-2,4-diaminobutanoate + acetyl-CoA = (2S)-4-acetamido-2-aminobutanoate + CoA + H(+) [RHEA:16901]
Step 3 of 3: ectoine synthase (EC 4.2.1.108). Genes: ectC (JI62_17565, A0A246RVE9), ectC (BDK63_001335, A0A7W5PA71)
  (2S)-4-acetamido-2-aminobutanoate = L-ectoine + H2O [RHEA:17281]
